480036.3 (emmamglass/ProbioticsAndWomensHealth): genome-scale metabolic model of Nocardia blacklockiae
File 480036.3.sbml in the GitHub repository emmamglass/ProbioticsAndWomensHealth.

The model has 1657 reactions, 1797 metabolites and 2281 genes. Metabolites by compartment: cytosol 1754, extracellular 43.
The model file names no subsystems; reactions are grouped by the subsystem or pathway that their identifiers have in BiGG, VMH, KEGG or MetaCyc, so a group may be only a fragment of its pathway.

Subsystems (reactions, genes):
- Reactions with no subsystem: 123, 289
- Purine metabolism: 92, 170
- Pyrimidine metabolism: 69, 82
- Porphyrin and chlorophyll metabolism: 48, 73
- Fatty acid biosynthesis: 44, 100
- Exchange and demand reactions: 44, 0
- Glycine, serine and threonine metabolism: 39, 68
- Transport: 37, 0
- Arginine and proline metabolism: 36, 66
- Cysteine and methionine metabolism: 32, 44
- Glycolysis / Gluconeogenesis: 30, 95
- Metabolism of xenobiotics by cytochrome P450: 30, 24
- Phenylalanine metabolism: 30, 102
- Biosynthesis of 12-, 14- and 16-membered macrolides: 30, 9
- Ubiquinone and other terpenoid-quinone biosynthesis: 27, 70
- Alanine, aspartate and glutamate metabolism: 23, 57
- Nicotinate and nicotinamide metabolism: 23, 40
- Glycerophospholipid metabolism: 22, 25
- Valine, leucine and isoleucine degradation: 21, 113
- Fatty acid elongation: 21, 52
- Pentose phosphate pathway: 20, 37
- Glyoxylate and dicarboxylate metabolism: 19, 48
- Steroid hormone biosynthesis: 18, 10
- Phenylalanine, tyrosine and tryptophan biosynthesis: 17, 36
- Pyruvate metabolism: 17, 52
- Benzoate degradation: 17, 73
- One carbon pool by folate: 17, 23
- Valine, leucine and isoleucine biosynthesis: 17, 16
- Chlorocyclohexane and chlorobenzene degradation: 16, 29
- Folate biosynthesis: 16, 25
- Starch and sucrose metabolism: 16, 30
- Terpenoid backbone biosynthesis: 16, 27
- Histidine metabolism: 15, 29
- Tryptophan metabolism: 15, 32
- Fructose and mannose metabolism: 14, 27
- Sesquiterpenoid and triterpenoid biosynthesis: 14, 14
- Pantothenate and CoA biosynthesis: 14, 22
- Amino sugar and nucleotide sugar metabolism: 14, 20
- Glutathione metabolism: 14, 17
- Methane metabolism: 13, 38
- Citrate cycle (TCA cycle): 13, 24
- Riboflavin metabolism: 13, 28
- Lysine biosynthesis: 13, 40
- Fatty Acid Degradation: 12, 112
- Aminobenzoate degradation: 12, 27
- Drug metabolism - other enzymes: 11, 15
- Limonene and pinene degradation: 11, 53
- Carotenoid biosynthesis: 11, 12
- Tyrosine metabolism: 11, 21
- Vitamin B6 metabolism: 10, 11
- Sulfur metabolism: 10, 32
- Glycerolipid metabolism: 10, 60
- Lipopolysaccharide biosynthesis: 10, 8
- Chloroalkane and chloroalkene degradation: 10, 25
- Butanoate metabolism: 10, 16
- Streptomycin biosynthesis: 9, 25
- Nitrogen metabolism: 9, 20
- beta-Alanine metabolism: 9, 68
- Monoterpenoid biosynthesis: 9, 5
- Galactose metabolism: 9, 25
- Steroid degradation: 9, 27
- Inositol phosphate metabolism: 9, 12
- Thiamine metabolism: 9, 13
- Propanoate metabolism: 8, 20
- Pentose and glucuronate interconversions: 8, 20
- Geraniol degradation: 8, 37
- Arachidonic acid metabolism: 8, 7
- Selenocompound metabolism: 7, 33
- Taurine and hypotaurine metabolism: 7, 8
- Biotin metabolism: 7, 12
- Tetracycline biosynthesis: 7, 5
- Steroid biosynthesis: 7, 2
- Ascorbate and aldarate metabolism: 6, 12
- Caprolactam degradation: 6, 34
- Biosynthesis of type II polyketide products: 6, 5
- Peptidoglycan biosynthesis: 6, 15
- alpha-Linolenic acid metabolism: 6, 10
- Cyanoamino acid metabolism: 6, 10
- Primary bile acid biosynthesis: 6, 5
- Glucosinolate biosynthesis: 6, 1
- Drug metabolism - cytochrome P450: 5, 20
- Carbon fixation in photosynthetic organisms: 5, 10
- Biosynthesis of unsaturated fatty acids: 5, 54
- Styrene degradation: 5, 21
- Synthesis and degradation of ketone bodies: 5, 10
- Naphthalene degradation: 5, 19
- Polycyclic aromatic hydrocarbon degradation: 5, 12
- Retinol metabolism: 5, 16
- Biosynthesis of ansamycins: 5, 7
- Lysine degradation: 4, 20
- Penicillin and cephalosporin biosynthesis: 4, 7
- Clavulanic acid biosynthesis: 4, 4
- Nitrotoluene degradation: 4, 4
- Xylene degradation: 4, 9
- C5-Branched dibasic acid metabolism: 4, 8
- Toluene degradation: 4, 10
- D-Arginine and D-ornithine metabolism: 4, 6
- Carbon fixation pathways in prokaryotes: 3, 12
- fatty acid beta-oxidation II (peroxisome): 3, 47
- Sphingolipid metabolism: 3, 5
- phytyl diphosphate biosynthesis: 3, 2
- Tropane, piperidine and pyridine alkaloid biosynthesis: 3, 2
- D-Alanine metabolism: 3, 6
- D-Glutamine and D-glutamate metabolism: 3, 4
- Biosynthesis of type II polyketide backbone: 3, 2
- Polyketide sugar unit biosynthesis: 3, 2
- Atrazine degradation: 3, 2
- Butirosin and neomycin biosynthesis: 2, 6
- N-Glycan biosynthesis: 2, 10
- Phenylpropanoid biosynthesis: 2, 8
- Novobiocin biosynthesis: 2, 2
- Fluorobenzoate degradation: 2, 8
- flaviolin dimer and mompain biosynthesis: 2, 2
- Biosynthesis of siderophore group nonribosomal peptides: 2, 5
- Aminoacyl-tRNA biosynthesis: 2, 5
- Phosphonate and phosphinate metabolism: 2, 4
- molybdenum cofactor biosynthesis: 2, 9
- Biosynthesis of vancomycin group antibiotics: 2, 2
- Ether lipid metabolism: 2, 3
- Puromycin biosynthesis: 2, 2
- acetyl-CoA fermentation to butanoate II: 1, 3
- beta-alanine biosynthesis II: 1, 11
- S-methyl-5'-thioadenosine degradation III: 1, 2
- unsaturated, even numbered fatty acid beta-oxidation: 1, 22
- Dioxin degradation: 1, 9
- pyruvate fermentation to acetate and lactate I: 1, 18
- superpathway of cytosolic glycolysis (plants), pyruvate dehydrogenase and TCA cycle: 1, 8
- glycerol degradation V: 1, 3
- methanol oxidation to carbon dioxide: 1, 2
- superpathway of seleno-compound metabolism: 1, 3
- enterobacterial common antigen biosynthesis: 1, 1
- sulfide oxidation III (persulfide dioxygenase): 1, 1
- cyanate degradation: 1, 6
- Ethylbenzene degradation: 1, 6
- nylon-6 oligomer degradation: 1, 1
- rebeccamycin biosynthesis: 1, 1
- bile acid 7alpha-dehydroxylation: 1, 2
- Bisphenol degradation: 1, 1
- patulin biosynthesis: 1, 1
- Lipoic acid metabolism: 1, 2
- Isoflavonoid biosynthesis: 1, 1
- citrate lyase activation: 1, 1
- L-lysine degradation VI: 1, 1
- phenazine-1-carboxylate biosynthesis: 1, 1
- 4-hydroxyphenylacetate degradation: 1, 1
- Indole alkaloid biosynthesis: 1, 1
- L-leucine degradation I: 1, 0
- L-lysine biosynthesis I: 1, 0
- anaerobic aromatic compound degradation (Thauera aromatica): 1, 0
- iron reduction and absorption: 1, 0

Biomass reaction Biomass Reaction: 0.4 Protein biosynthesis + 0.15 RNA transcription + 0.05 DNA replication + 0.05 Lipid + 0.2 Cofactor Pool + 20 H2O + 20 ATP => Biomass + 20 ADP + 20 Phosphate